# Neuroactive ligand signaling - Phyllostomus hastatus (greater spear-nosed bat)
KEGG pathway phas04082
Organism: Phyllostomus hastatus (greater spear-nosed bat) (Eukaryotes > Animals > Mammals > Chiroptera)
Projected from a reference pathway through KEGG orthologs, so not all of it need apply to this organism.
Class: Environmental Information Processing > Signaling molecules and interaction

## Interactions and regulation (reference wiring, genes placed by orthology)
  Key: -> activation, -| inhibition, => induced expression, =| repressed expression, --- binding, -+- dissociation, ..> indirect effect, -/- lost interaction, ... state change.
  L-Glutamate is linked to GRM1/GRM5, GRM2 group (GRM2, GRM3, GRM4, GRM6, GRM7, GRM8), GRIN3A group (GRIN3A, GRIN3B, GRIN1, GRIN2A, GRIN2B, GRIN2C, GRIN2D), GRIA1 group (GRIA1, GRIA2, GRIA3, GRIA4), GRIK1 group (GRIK1, GRIK2, GRIK3, GRIK4, GRIK5) and SLC1A1 group (SLC1A1, SLC1A2, SLC1A3, SLC1A6, SLC1A7) (relation type not given)
  GRM1/GRM5 -> 123819693 [GNAQ]; GNAS/123815116 [GNAS]
  123819693 [GNAQ] -> PLCB2 group (PLCB2, PLCB1, PLCB4, PLCB3)
  PLCB2 group is linked to PRKCA/PRKCB/PRKCG via Diacylglycerol
  GNAS/123815116 [GNAS] -> ADCY1 group (ADCY1, ADCY2, ADCY3, ADCY5, ADCY6, ADCY7, ADCY8, ADCY9, ADCY4)
  ADCY1 group is linked to PRKACB/PRKACA via 3',5'-Cyclic AMP
  GRM2 group -> GNB5 group (GNB5, GNAI3, GNAI1, GNAI2, GNAO1, GNB1, GNB2, GNB3, GNG3, GNG4, GNG5, GNG7, GNG10, GNG11, GNGT1, GNGT2, GNG13, GNG2, GNG12, GNG14, GNB4, GNG8, 123821983 [GNG5], 123822119 [GNG5], 123825297 [GNG5], 123825413 [GNG5], 123826542 [GNG5], 123812121 [GNG10], 123821470 [GNG10])
  GNB5 group -| ADCY2 group (ADCY1, ADCY2, ADCY3, ADCY5, ADCY6, ADCY7, ADCY8, ADCY9, ADCY4, GABRR2, GABRR1, GABRR3)
  Calcium cation/Sodium cation is linked to GRIN3A group (relation type not given)
  Sodium cation is linked to GRIA1 group (relation type not given)
  L-Adrenaline/L-Noradrenaline is linked to ADRA1D/ADRA1B/ADRA1A, ADRB1/ADRB2, ADRA2A/ADRA2B/ADRA2C and SLC6A2 (relation type not given)
  ADRA1D/ADRA1B/ADRA1A -> GNA11/123819693 [GNAQ]
  GNA11/123819693 [GNAQ] -> PLCB2 group
  ADRA2A/ADRA2B/ADRA2C -> GNB5 group
  GNB5 group -| ADCY1 group
  ADRB1/ADRB2 -> GNAS/123815116 [GNAS]
  L-Adrenaline/L-Noradrenaline is linked to SLC18A1/SLC18A2 (relation type not given)
  Sodium cation/Calcium cation is linked to GRIK1 group (relation type not given)
  L-Glutamate is linked to SLC17A6/SLC17A8/SLC17A7 (relation type not given)
  Histamine is linked to HRH1, HRH2 and HRH3 (relation type not given)
  HRH3 -> GNB5 group
  HRH2 -> GNAS/123815116 [GNAS]
  HRH1 -> GNA11/123819693 [GNAQ]
  Histamine is linked to SLC18A1/SLC18A2 (relation type not given)
  4-Aminobutanoate is linked to GABBR1/GABBR2, GABRR2 group (GABRR2, GABRR1, GABRR3, GABRA3, GABRA6, GABRA5, GABRA1, GABRA2, GABRA4, GABRB3, GABRB2, GABRB1, GABRD, GABRE, GABRG3, GABRG2, GABRG1, GABRP, GABRQ) and SLC6A1 group (SLC6A1, SLC6A11, SLC6A12, SLC6A13) (relation type not given)
  GABBR1/GABBR2 -> GNB5 group
  Glycine is linked to GLRA1/GLRB/GLRA3 and SLC6A5/SLC6A9 (relation type not given)
  Cl- is linked to GLRA1/GLRB/GLRA3 (relation type not given)
  4-Aminobutanoate is linked to SLC32A1 (relation type not given)
  ATP/ADP/UTP is linked to P2RY1 group (P2RY1, P2RY2, P2RY4, P2RY6, 123828237 [P2RY11]) (relation type not given)
  P2RY1 group -> GNA11/123819693 [GNAQ]
  ATP is linked to 123828237 [P2RY11] (relation type not given)
  123828237 [P2RY11] -> GNAS/123815116 [GNAS]
  Acetylcholine is linked to CHRM1/CHRM3/CHRM5, CHRM2/CHRM4 and CHRNA3 group (CHRNA3, CHRNA4, CHRNA7, CHRNB2, CHRNB4, CHRNA6) (relation type not given)
  CHRM2/CHRM4 -> GNB5 group
  CHRM1/CHRM3/CHRM5 -> GNA11/123819693 [GNAQ]
  Glycine is linked to SLC32A1 (relation type not given)
  ADP/UDP-glucose is linked to P2RY13/P2RY12/P2RY14 (relation type not given)
  P2RY13/P2RY12/P2RY14 -> GNB5 group
  ATP is linked to P2RX2 group (P2RX2, P2RX1, P2RX3, P2RX4, P2RX5, P2RX6) (relation type not given)
  ATP is linked to ADORA1/ADORA3 (relation type not given)
  ADORA1/ADORA3 -> GNAS/123815116 [GNAS]
  Adenosine is linked to ADORA2A/ADORA2B (relation type not given)
  ADORA2A/ADORA2B -> GNB5 group
  Sodium cation/Calcium cation is linked to P2RX2 group (relation type not given)
  ACHE is linked to CHAT via Choline
  CHAT is linked to SLC18A3 via Acetylcholine
  Sodium cation/Calcium cation is linked to CHRNA3 group (relation type not given)
  POMC -> MC3R/MC4R
  MC3R/MC4R -> GNAS/123815116 [GNAS]
  ATP is linked to SLC17A9 (relation type not given)
  Dopamine is linked to DRD1, DRD5, DRD2/DRD3/DRD4 and SLC6A3 (relation type not given)
  DRD1 -> 123819693 [GNAQ]
  DRD2/DRD3/DRD4 -> GNB5 group
  GNB5 group -| ADCY5
  DRD5 -> GNAL/GNAS/123815116 [GNAS]
  GNAL/GNAS/123815116 [GNAS] -> ADCY5
  ADCY5 is linked to PRKACB/PRKACA via 3',5'-Cyclic AMP
  Dopamine is linked to SLC18A1/SLC18A2 (relation type not given)
  AGRP -| MC3R/MC4R
  POMC -> OGFR group (OGFR, OGFRL1, OPRD1, OPRK1, OPRL1, OPRM1)
  OGFR group -> GNB5 group
  PDYN -> OGFR group
  PENK -> OGFR group
  PNOC -> OGFR group
  TAC4/TAC1 -> TACR1
  TACR1 -> GNA11/123819693 [GNAQ]
  Serotonin is linked to HTR2C/HTR2A/HTR2B, HTR4/HTR6/HTR7, HTR1B group (HTR1B, HTR1E, HTR1A, HTR1F, HTR1D, HTR5A), 123827305 [HTR3] and SLC6A4/123829030 [SLC6A4] (relation type not given)
  HTR1B group -> GNB5 group
  HTR4/HTR6/HTR7 -> GNAS/123815116 [GNAS]
  HTR2C/HTR2A/HTR2B -> GNA11/123819693 [GNAQ]
  TAC1 -> TACR2
  TACR2 -> GNA11/123819693 [GNAQ]
  TAC3 -> TACR3
  TACR3 -> GNA11/123819693 [GNAQ]
  Sodium cation is linked to 123827305 [HTR3] (relation type not given)
  Serotonin is linked to SLC18A1/SLC18A2 (relation type not given)

## Genes
  CHAT (123821002): choline O-acetyltransferase [K00623; EC 2.3.1.6]
  ACHE (123806520): acetylcholinesterase isoform X1 [K01049; EC 3.1.1.7]
  PRKCA (123817558): protein kinase C alpha type [K02677; EC 2.7.11.13]
  CHRM1 (123829436): muscarinic acetylcholine receptor M1 [K04129]
  CHRM2 (123829775): muscarinic acetylcholine receptor M2 [K04130]
  CHRM3 (123804347): muscarinic acetylcholine receptor M3 isoform X1 [K04131]
  CHRM4 (123810066): muscarinic acetylcholine receptor M4 [K04132]
  CHRM5 (123808688): muscarinic acetylcholine receptor M5 [K04133]
  ADRA1A (123828205): alpha-1A adrenergic receptor isoform X1 [K04135]
  ADRA1B (123811605): alpha-1B adrenergic receptor [K04136]
  ADRA1D (123814975): alpha-1D adrenergic receptor [K04137]
  ADRA2A (123828835): alpha-2A adrenergic receptor [K04138]
  ADRA2B (123811640): alpha-2B adrenergic receptor [K04139]
  ADRA2C (123815656): alpha-2C adrenergic receptor [K04140]
  ADRB1 (123829013): beta-1 adrenergic receptor [K04141]
  ADRB2 (123807056): beta-2 adrenergic receptor isoform X1 [K04142]
  DRD1 (123806765): D(1A) dopamine receptor [K04144]
  DRD2 (123819804): D(2) dopamine receptor isoform X1 [K04145]
  DRD3 (123827280): D(3) dopamine receptor isoform X1 [K04146]
  DRD4 (123807355): D(4) dopamine receptor [K04147]
  HRH1 (123814376): histamine H1 receptor [K04149]
  HRH2 (123812345): LOW QUALITY PROTEIN: histamine H2 receptor [K04150]
  HRH3 (123815015): histamine H3 receptor [K04151]
  HTR1B (123821307): 5-hydroxytryptamine receptor 1B [K04153]
  HTR1E (123822187): 5-hydroxytryptamine receptor 1E [K04153]
  HTR1A (123824834): 5-hydroxytryptamine receptor 1A [K04153]
  HTR1F (123827306): 5-hydroxytryptamine receptor 1F [K04153]
  HTR1D (123831907): 5-hydroxytryptamine receptor 1D [K04153]
  HTR2C (123805153): 5-hydroxytryptamine receptor 2C [K04157]
  HTR2A (123818951): 5-hydroxytryptamine receptor 2A isoform X1 [K04157]
  HTR2B (123823218): 5-hydroxytryptamine receptor 2B [K04157]
  HTR4 (123810431): 5-hydroxytryptamine receptor 4 isoform X1 [K04160]
  HTR5A (123817981): 5-hydroxytryptamine receptor 5A [K04161]
  HTR6 (123832317): 5-hydroxytryptamine receptor 6 [K04162]
  HTR7 (123829150): 5-hydroxytryptamine receptor 7 isoform X1 [K04163]
  MC3R (123814990): LOW QUALITY PROTEIN: melanocortin receptor 3 [K04201]
  MC4R (123826191): melanocortin receptor 4 [K04202]
  OPRD1 (123831975): delta-type opioid receptor isoform X1 [K04213]
  OPRK1 (123825827): kappa-type opioid receptor [K04214]
  OPRM1 (123821727): mu-type opioid receptor [K04215]
  OPRL1 (123814976): nociceptin receptor [K04216]
  TACR1 (123811744): substance-P receptor [K04222]
  TACR2 (123820963): substance-K receptor [K04223]
  TACR3 (123806893): neuromedin-K receptor [K04224]
  ADORA1 (123832995): adenosine receptor A1 [K04265]
  ADORA2A (123806670): adenosine receptor A2a [K04266]
  ADORA2B (123809296): adenosine receptor A2b [K04267]
  ADORA3 (123804446): adenosine receptor A3 isoform X1 [K04268]
  P2RY2 (123805423): P2Y purinoceptor 2 isoform X1 [K04269]
  P2RY1 (123827118): P2Y purinoceptor 1 [K04270]
  P2RY4 (123824302): P2Y purinoceptor 4 [K04271]
  P2RY6 (123805276): P2Y purinoceptor 6 [K04272]
  P2RY12 (123827023): P2Y purinoceptor 12 [K04298]
  P2RY14 (123827021): P2Y purinoceptor 14 isoform X1 [K04299]
  PRKACB (123816440): cAMP-dependent protein kinase catalytic subunit beta isoform X1 [K04345; EC 2.7.11.11]
  PRKACA (123828245): cAMP-dependent protein kinase catalytic subunit alpha [K04345; EC 2.7.11.11]
  GNG12 (123816445): guanine nucleotide-binding protein G(I)/G(S)/G(O) subunit gamma-12 [K04347]
  GNG14 (123828441): putative guanine nucleotide-binding protein G(I)/G(S)/G(O) subunit gamma-14 [K04347]
  GNAO1 (123805731): guanine nucleotide-binding protein G(o) subunit alpha isoform X1 [K04534]
  GNB1 (123832310): guanine nucleotide-binding protein G(I)/G(S)/G(T) subunit beta-1 [K04536]
  GNB2 (123806391): guanine nucleotide-binding protein G(I)/G(S)/G(T) subunit beta-2 [K04537]
  GNB4 (123827153): guanine nucleotide-binding protein subunit beta-4 [K04538]
  GNB5 (123808220): guanine nucleotide-binding protein subunit beta-5 isoform X1 [K04539]
  GNG3 (123829444): guanine nucleotide-binding protein G(I)/G(S)/G(O) subunit gamma-3 [K04540]
  GNG4 (123804859): guanine nucleotide-binding protein G(I)/G(S)/G(O) subunit gamma-4 [K04541]
  GNG5 (123816473): guanine nucleotide-binding protein G(I)/G(S)/G(O) subunit gamma-5 [K04542]
  123821983: guanine nucleotide-binding protein G(I)/G(S)/G(O) subunit gamma-5 [K04542]
  123822119: guanine nucleotide-binding protein G(I)/G(S)/G(O) subunit gamma-5 [K04542]
  123825297: guanine nucleotide-binding protein G(I)/G(S)/G(O) subunit gamma-5 [K04542]
  123825413: guanine nucleotide-binding protein G(I)/G(S)/G(O) subunit gamma-5 [K04542]
  123826542: guanine nucleotide-binding protein G(I)/G(S)/G(O) subunit gamma-5 [K04542]
  GNG7 (123813731): guanine nucleotide-binding protein G(I)/G(S)/G(O) subunit gamma-7 [K04543]
  GNG8 (123823052): guanine nucleotide-binding protein G(I)/G(S)/G(O) subunit gamma-8 [K04544]
  123812121: guanine nucleotide-binding protein G(I)/G(S)/G(O) subunit gamma-10 [K04545]
  GNG10 (123819929): guanine nucleotide-binding protein G(I)/G(S)/G(O) subunit gamma-10 [K04545]
  123821470: guanine nucleotide-binding protein G(I)/G(S)/G(O) subunit gamma-10 [K04545]
  GNG11 (123811727): guanine nucleotide-binding protein G(I)/G(S)/G(O) subunit gamma-11 [K04546]
  GNG13 (123825394): guanine nucleotide-binding protein G(I)/G(S)/G(O) subunit gamma-13 isoform X1 [K04547]
  GNGT1 (123811087): guanine nucleotide-binding protein G(T) subunit gamma-T1 [K04548]
  GNGT2 (123817087): guanine nucleotide-binding protein G(I)/G(S)/G(O) subunit gamma-T2 [K04549]
  GRM1 (123821691): metabotropic glutamate receptor 1 isoform X1 [K04603]
  GRM5 (123805619): metabotropic glutamate receptor 5 isoform X1 [K04604]
  GRM2 (123830689): metabotropic glutamate receptor 2 [K04605]
  GRM3 (123811031): metabotropic glutamate receptor 3 isoform X1 [K04606]
  GRM4 (123816271): metabotropic glutamate receptor 4 isoform X1 [K04607]
  GRM6 (123826611): metabotropic glutamate receptor 6 [K04608]
  GRM7 (123814445): metabotropic glutamate receptor 7 isoform X1 [K04609]
  GRM8 (123829771): metabotropic glutamate receptor 8 [K04610]
  GABBR1 (123810346): gamma-aminobutyric acid type B receptor subunit 1 isoform X1 [K04615]
  GABBR2 (123820195): gamma-aminobutyric acid type B receptor subunit 2 [K04615]
  GNAI3 (123804401): guanine nucleotide-binding protein G(i) subunit alpha-3 [K04630]
  GNAI1 (123811789): guanine nucleotide-binding protein G(i) subunit alpha-1 [K04630]
  GNAI2 (123830671): guanine nucleotide-binding protein G(i) subunit alpha-2 [K04630]
  123815116: guanine nucleotide-binding protein G(s) subunit alpha [K04632]
  GNAS (123815292): guanine nucleotide-binding protein G(s) subunit alpha isoforms XLas isoform X1 [K04632]
  GNAL (123826403): guanine nucleotide-binding protein G(olf) subunit alpha isoform X1 [K04633]
  123819693: guanine nucleotide-binding protein G(q) subunit alpha [K04634]
  GNA11 (123813822): guanine nucleotide-binding protein subunit alpha-11 [K04635]
  CHRNA3 (123809770): neuronal acetylcholine receptor subunit alpha-3 [K04805]
  CHRNA4 (123814960): neuronal acetylcholine receptor subunit alpha-4 [K04806]
  CHRNA6 (123807526): neuronal acetylcholine receptor subunit alpha-6 isoform X1 [K04808]
  CHRNA7 (123809715): neuronal acetylcholine receptor subunit alpha-7 [K04809]
  CHRNB2 (123804364): neuronal acetylcholine receptor subunit beta-2 isoform X1 [K04813]
  CHRNB4 (123809716): neuronal acetylcholine receptor subunit beta-4 [K04815]
  123827305: 5-hydroxytryptamine receptor 3C-like [K04819]
  SLC6A1 (123814556): sodium- and chloride-dependent GABA transporter 1 [K05034]
  SLC6A2 (123805866): sodium-dependent noradrenaline transporter isoform X1 [K05035]
  SLC6A3 (123824758): sodium-dependent dopamine transporter [K05036]
  SLC6A4 (123817308): sodium-dependent serotonin transporter isoform X1 [K05037]
  123829030: sodium-dependent serotonin transporter-like [K05037]
  SLC6A5 (123809916): sodium- and chloride-dependent glycine transporter 2 [K05038]
  SLC6A9 (123831755): sodium- and chloride-dependent glycine transporter 1 isoform X1 [K05038]
  SLC6A11 (123814518): sodium- and chloride-dependent GABA transporter 3 [K05044]
  SLC6A12 (123813554): sodium- and chloride-dependent betaine transporter [K05045]
  SLC6A13 (123813516): sodium- and chloride-dependent GABA transporter 2 isoform X1 [K05046]
  GABRA3 (123807070): gamma-aminobutyric acid receptor subunit alpha-3 isoform X1 [K05175]
  GABRA6 (123809224): gamma-aminobutyric acid receptor subunit alpha-6 [K05175]
  GABRA5 (123809740): gamma-aminobutyric acid receptor subunit alpha-5 [K05175]
  GABRA1 (123812481): gamma-aminobutyric acid receptor subunit alpha-1 isoform X1 [K05175]
  GABRA2 (123815735): gamma-aminobutyric acid receptor subunit alpha-2 isoform X1 [K05175]
  GABRA4 (123815902): gamma-aminobutyric acid receptor subunit alpha-4 isoform X1 [K05175]
  GABRB3 (123809739): gamma-aminobutyric acid receptor subunit beta-3 isoform X1 [K05181]
  GABRB2 (123811578): gamma-aminobutyric acid receptor subunit beta-2 [K05181]
  GABRB1 (123815946): gamma-aminobutyric acid receptor subunit beta-1 [K05181]
  GABRD (123832013): gamma-aminobutyric acid receptor subunit delta isoform X1 [K05184]
  GABRE (123807064): LOW QUALITY PROTEIN: gamma-aminobutyric acid receptor subunit epsilon [K05185]
  GABRG3 (123809745): gamma-aminobutyric acid receptor subunit gamma-3 [K05186]
  GABRG2 (123812734): gamma-aminobutyric acid receptor subunit gamma-2 isoform X1 [K05186]
  GABRG1 (123815966): gamma-aminobutyric acid receptor subunit gamma-1 isoform X1 [K05186]
  GABRP (123805929): gamma-aminobutyric acid receptor subunit pi isoform X1 [K05189]
  GABRR2 (123821660): gamma-aminobutyric acid receptor subunit rho-2 [K05190]
  GABRR1 (123821668): gamma-aminobutyric acid receptor subunit rho-1 isoform X1 [K05190]
  GABRR3 (123827404): LOW QUALITY PROTEIN: gamma-aminobutyric acid receptor subunit rho-3 [K05190]
  GABRQ (123807057): gamma-aminobutyric acid receptor subunit theta [K05192]
  GLRA1 (123810548): glycine receptor subunit alpha-1 isoform X1 [K05193]
  GLRA3 (123814026): glycine receptor subunit alpha-3 isoform X1 [K05195]
  GLRB (123813626): glycine receptor subunit beta [K05196]
  GRIA1 (123809801): glutamate receptor 1 isoform X1 [K05197]
  GRIA2 (123813766): glutamate receptor 2 isoform X1 [K05198]
  GRIA3 (123827777): glutamate receptor 3 isoform X1 [K05199]
  GRIA4 (123818418): glutamate receptor 4 isoform X1 [K05200]
  GRIK1 (123828019): glutamate receptor ionotropic, kainate 1 [K05201]
  GRIK2 (123822161): glutamate receptor ionotropic, kainate 2 [K05202]
  GRIK3 (123832271): glutamate receptor ionotropic, kainate 3 [K05203]
  GRIK4 (123832583): glutamate receptor ionotropic, kainate 4 [K05204]
  GRIK5 (123818263): glutamate receptor ionotropic, kainate 5 isoform X1 [K05205]
  GRIN1 (123823352): glutamate receptor ionotropic, NMDA 1 isoform X1 [K05208]
  GRIN2A (123815475): glutamate receptor ionotropic, NMDA 2A [K05209]
  GRIN2B (123813112): glutamate receptor ionotropic, NMDA 2B [K05210]
  GRIN2C (123817411): glutamate receptor ionotropic, NMDA 2C isoform X1 [K05211]
  GRIN2D (123830290): glutamate receptor ionotropic, NMDA 2D [K05212]
  GRIN3A (123820197): glutamate receptor ionotropic, NMDA 3A isoform X1 [K05213]
  GRIN3B (123813918): glutamate receptor ionotropic, NMDA 3B [K05214]
  P2RX1 (123809457): P2X purinoceptor 1 [K05215]
  P2RX2 (123822014): P2X purinoceptor 2 isoform X1 [K05216]
  P2RX3 (123831483): P2X purinoceptor 3 [K05217]
  P2RX4 (123822368): P2X purinoceptor 4 [K05218]
  P2RX5 (123809409): P2X purinoceptor 5 isoform X1 [K05219]
  P2RX6 (123806642): LOW QUALITY PROTEIN: P2X purinoceptor 6 [K05221]
  POMC (123822577): pro-opiomelanocortin [K05228]
  AGRP (123806171): agouti related protein [K05231]
  TAC1 (123811724): protachykinin-1 isoform X1 [K05239]
  TAC3 (123812921): tachykinin-3 isoform X1 [K05240]
  TAC4 (123817429): tachykinin-4 isoform X1 [K05241]
  SLC1A1 (123820176): excitatory amino acid transporter 3 [K05612]
  SLC1A2 (123810111): excitatory amino acid transporter 2 isoform X1 [K05613]
  SLC1A3 (123824798): excitatory amino acid transporter 1 [K05614]
  SLC1A6 (123828333): excitatory amino acid transporter 4 [K05617]
  SLC1A7 (123831465): excitatory amino acid transporter 5 isoform X1 [K05618]
  DRD5 (123815893): D(1B) dopamine receptor [K05840]
  PLCB2 (123808665): 1-phosphatidylinositol 4,5-bisphosphate phosphodiesterase beta-2 isoform X1 [K05858; EC 3.1.4.11]
  PLCB1 (123814755): 1-phosphatidylinositol 4,5-bisphosphate phosphodiesterase beta-1 isoform X1 [K05858; EC 3.1.4.11]
  PLCB4 (123814917): 1-phosphatidylinositol 4,5-bisphosphate phosphodiesterase beta-4 isoform X1 [K05858; EC 3.1.4.11]
  PLCB3 (123829335): 1-phosphatidylinositol 4,5-bisphosphate phosphodiesterase beta-3 [K05858; EC 3.1.4.11]
  GNB3 (123810635): guanine nucleotide-binding protein G(I)/G(S)/G(T) subunit beta-3 [K07825]
  GNG2 (123808681): guanine nucleotide-binding protein G(I)/G(S)/G(O) subunit gamma-2 [K07826]
  ADCY1 (123811468): adenylate cyclase type 1 isoform X1 [K08041; EC 4.6.1.1]
  ADCY2 (123824963): adenylate cyclase type 2 [K08042; EC 4.6.1.1]
  ADCY3 (123822448): adenylate cyclase type 3 isoform X1 [K08043; EC 4.6.1.1]
  ADCY4 (123820487): adenylate cyclase type 4 isoform X1 [K08044; EC 4.6.1.1]
  ADCY5 (123826843): adenylate cyclase type 5 isoform X1 [K08045; EC 4.6.1.1]
  ADCY6 (123812947): adenylate cyclase type 6 [K08046; EC 4.6.1.1]
  ADCY7 (123805699): adenylate cyclase type 7 isoform X1 [K08047; EC 4.6.1.1]
  ADCY8 (123833093): adenylate cyclase type 8 [K08048; EC 4.6.1.1]
  ADCY9 (123807136): adenylate cyclase type 9 [K08049; EC 4.6.1.1]
  SLC18A1 (123828380): chromaffin granule amine transporter [K08155]
  SLC18A2 (123828675): synaptic vesicular amine transporter [K08155]
  123828237: P2Y purinoceptor 11-like isoform X1 [K08387]
  P2RY13 (123827025): P2Y purinoceptor 13 [K08388]
  SLC17A6 (123810040): vesicular glutamate transporter 2 [K12302]
  SLC17A8 (123810666): vesicular glutamate transporter 3 isoform X1 [K12302]
  SLC17A7 (123830180): vesicular glutamate transporter 1 [K12302]
  SLC17A9 (123815373): solute carrier family 17 member 9 [K12303]
  SLC5A7 (123820778): high affinity choline transporter 1 [K14387]
  SLC18A3 (123820998): vesicular acetylcholine transporter [K14636]
  SLC32A1 (123815086): vesicular inhibitory amino acid transporter [K15015]
  PDYN (123815145): proenkephalin-B isoform X1 [K15840]
  PENK (123833192): proenkephalin-A [K18832]
  PRKCB (123825494): protein kinase C beta type isoform X1 [K19662; EC 2.7.11.13]
  PRKCG (123824140): protein kinase C gamma type [K19663; EC 2.7.11.13]
  PNOC (123814101): prepronociceptin isoform X1 [K25696]
  OGFR (123815357): opioid growth factor receptor [K27951]
  OGFRL1 (123821594): opioid growth factor receptor-like protein 1 isoform X1 [K27951]
